Nutrient uptake > sulfur assimilation > sulfite detoxification > sulfite oxidase
Tripterygium wilfordii, MapMan bin assignment (PLAZA 5.0)

Identifier: 25.2.2.1
Parent bin: Nutrient uptake > sulfur assimilation > sulfite detoxification

Genes assigned to this bin (2):
- TWI36G1744
- TWI56G0364
